One subsystem of EMBL GEMs Mycoplasma feriruminatoris G5847, a genome-scale metabolic model of Mycoplasma feriruminatoris G5847: 19 reactions and 19 genes.
The model file names no subsystems; reactions are grouped by the subsystem or pathway that their identifiers have in BiGG, VMH, KEGG or MetaCyc, so a group may be only a fragment of its pathway.

- D-Glycerate 2-phosphate ⇌ H2O + Phosphoenolpyruvate in the cytosol. Enolase (EC 4.2.1.11), encoded by WP_008363711.1.
- ADP + H+ + Phosphoenolpyruvate → ATP + Pyruvate in the cytosol. Pyruvate kinase (EC 2.7.1.40), encoded by pyk [WP_008363696_1].
- L-Lactate + NAD+ ⇌ H+ + NADH + Pyruvate in the cytosol. L-lactate dehydrogenase (EC 1.1.1.27), encoded by WP_008364372.1.
- CoA + NAD+ + Pyruvate → Acetyl-CoA + CO2 + NADH in the cytosol. Pyruvate dehydrogenase (EC 2.3.1.12), encoded by (lpdA [WP_008363683_1] and WP_008363685.1 and MFERI15220_RS03155 [WP_008363688_1]) or (lpdA [WP_008363683_1] and WP_008363685.1 and MFERI15220_RS03155 [WP_008363688_1] and pdhA [WP_008363689_1]).
- Beta D glucose 6 phosphate ⇌ D-Fructose 6-phosphate in the cytosol. Glucose 6 phosphate isomerase (EC 5.3.1.9), no gene assigned.
- D-Fructose 6-phosphate ⇌ Dihydroxyacetone + Glyceraldehyde 3-phosphate in the cytosol. Fructose 6-phosphate aldolase (EC 4.1.2), no gene assigned.
- D-Fructose 1,6-bisphosphate ⇌ Dihydroxyacetone phosphate + Glyceraldehyde 3-phosphate in the cytosol. Fructose-bisphosphate aldolase (EC 4.1.2.13), encoded by fba [WP_008362366_1].
- Dihydroxyacetone phosphate ⇌ Glyceraldehyde 3-phosphate in the cytosol. Triose-phosphate isomerase (EC 5.3.1.1), encoded by WP_008363459.1 or WP_008364140.1.
- Glyceraldehyde 3-phosphate + NAD+ + Phosphate ⇌ 3-Phospho-D-glyceroyl phosphate + H+ + NADH in the cytosol. Glyceraldehyde-3-phosphate dehydrogenase (EC 1.2.1.59), encoded by WP_008364141.1.
- 3-Phospho-D-glycerate + ATP ⇌ 3-Phospho-D-glyceroyl phosphate + ADP in the cytosol. Phosphoglycerate kinase (EC 2.7.2.3), encoded by WP_008364140.1.
- ATP + D-Fructose 6-phosphate → ADP + D-Fructose 1,6-bisphosphate + H+ in the cytosol. Phosphofructokinase (EC 2.7.1.11), encoded by pfkA [WP_008363698_1].
- D-Glucose 6-phosphate ⇌ D-Fructose 6-phosphate in the cytosol. Glucose-6-phosphate isomerase (EC 5.3.1.9), encoded by WP_008364005.1.
- NAD+ + Dihydrolipolprotein → H+ + NADH + Lipoylprotein in the cytosol. Glycine-cleavage complex (EC 1.8.1.4), encoded by WP_008362790.1 or lpdA [WP_008363683_1].
- D-Glycerate 2-phosphate ⇌ 3-Phospho-D-glycerate in the cytosol. Phosphoglycerate mutase (EC 5.4.2.12), encoded by gpmI [WP_008363462_1].
- D-Glucose 6-phosphate + H2O → D-Glucose + Phosphate in the cytosol. Glucose-6-phosphate phosphatase (EC 3.1.3.9), encoded by WP_008362617.1.
- ATP + D-Glucose → ADP + D-Glucose 6-phosphate + H+ in the cytosol. Hexokinase (D-glucose:ATP) (EC 2.7.1.2), encoded by WP_008362688.1 or WP_008362806.1.
- Glycogen + Phosphate → D-Glucose 1-phosphate in the cytosol. Glycogen phosphorylase, no gene assigned.
- ATP + D-Glucose 1-phosphate + H+ → ADPglucose + Diphosphate in the cytosol. Glucose-1-phosphate adenylyltransferase (EC 2.7.7.27), encoded by MFERI15220_RS03710 [WP_008363018_1].
- ADPglucose → ADP + Glycogen + H+ in the cytosol. Glycogen synthase (ADPGlc) (EC 2.4.1.21), no gene assigned.

Genes: WP_008363711.1, fba, WP_008362617.1, WP_008364141.1, WP_008362790.1, lpdA, MFERI15220_RS03710, WP_008362688.1, WP_008362806.1, WP_008364372.1, WP_008363685.1, MFERI15220_RS03155, pdhA, pfkA, WP_008364005.1, WP_008364140.1, gpmI, pyk, WP_008363459.1

Subsystem: Glycolysis / Gluconeogenesis